Pathway: Degradation of flavonoids - Paludisphaera borealis
KEGG pathway pbor00946
Organism: Paludisphaera borealis (Prokaryotes > Bacteria > Planctomycetota > Paludisphaera)
Genes are placed on KEGG's reference pathway by orthology. The organism may not use every step.
Class: Metabolism > Biosynthesis of other secondary metabolites

Reactions
* Rutin => Isoquercitrin. Rutin + H2O <=> Isoquercitrin + beta-L-Rhamnose (R13063, EC 3.2.1.40). Catalysed by alpha-L-rhamnosidase: BSF38_00346, BSF38_03537.
* Naringin => Naringenin 7-O-beta-D-glucoside. Naringin + H2O <=> Naringenin 7-O-beta-D-glucoside + beta-L-Rhamnose (R13064, EC 3.2.1.40). Catalysed by alpha-L-rhamnosidase: BSF38_00346, BSF38_03537.
